# Porphyrin metabolism - Gallibacterium anatis
KEGG pathway gan00860
Organism: Gallibacterium anatis (Prokaryotes > Bacteria > other Gammaproteobacteria > Gallibacterium)
Genes are placed on KEGG's reference pathway by orthology. The organism may not use every step.
Class: Metabolism > Metabolism of cofactors and vitamins

[Heme biosynthesis, plants and bacteria, glutamate => heme (module M00121, complete in this genome)]
1. L-Glutamate => L-Glutamyl-tRNA(Glu). tRNA(Glu) + L-Glutamate + ATP <=> L-Glutamyl-tRNA(Glu) + Diphosphate + AMP (R05578, EC 6.1.1.17). Catalysed by glutamyl-tRNA synthetase: UMN179_01317.
2. L-Glutamyl-tRNA(Glu) => (S)-4-Amino-5-oxopentanoate. L-Glutamyl-tRNA(Glu) + NADPH + H+ <=> (S)-4-Amino-5-oxopentanoate + tRNA(Glu) + NADP+ (R04109, EC 1.2.1.70). Catalysed by glutamyl-tRNA reductase: UMN179_02053.
3. (S)-4-Amino-5-oxopentanoate => 5-Aminolevulinate. 5-Aminolevulinate <=> (S)-4-Amino-5-oxopentanoate (R02272, EC 5.4.3.8). Catalysed by glutamate-1-semialdehyde 2,1-aminomutase: UMN179_00584.
4. 5-Aminolevulinate => Porphobilinogen. 2 5-Aminolevulinate <=> Porphobilinogen + 2 H2O (R00036, EC 4.2.1.24). Catalysed by porphobilinogen synthase: UMN179_02089.
5. Porphobilinogen => Hydroxymethylbilane. 4 Porphobilinogen + H2O <=> Hydroxymethylbilane + 4 Ammonia (R00084, EC 2.5.1.61). Catalysed by hydroxymethylbilane synthase: UMN179_02211.
6. Hydroxymethylbilane => Uroporphyrinogen III. Hydroxymethylbilane <=> Uroporphyrinogen III + H2O (R03165, EC 4.2.1.75). Catalysed by uroporphyrinogen-III synthase: UMN179_02212.
7. Uroporphyrinogen III => Coproporphyrinogen III. Uroporphyrinogen III <=> Coproporphyrinogen III + 4 CO2 (R03197, EC 4.1.1.37). Catalysed by uroporphyrinogen decarboxylase: UMN179_00884.
8. Coproporphyrinogen III => Protoporphyrinogen IX. Coproporphyrinogen III + 2 S-Adenosyl-L-methionine <=> Protoporphyrinogen IX + 2 CO2 + 2 L-Methionine + 2 5'-Deoxyadenosine (R06895, EC 1.3.98.3). Catalysed by oxygen-independent coproporphyrinogen III oxidase: UMN179_00492.
9. Protoporphyrinogen IX => Protoporphyrin. Protoporphyrinogen IX + 3 Quinone <=> Protoporphyrin + 3 Hydroquinone (R09489, EC 1.3.5.3). Catalysed by menaquinone-dependent protoporphyrinogen oxidase: UMN179_01330.
10. Protoporphyrin => Heme. Protoporphyrin + Fe2+ <=> Heme + 2 H+ (R00310, EC 4.98.1.1). Catalysed by protoporphyrin/coproporphyrin ferrochelatase: UMN179_00074.

[Further reactions]
  Uroporphyrinogen III => Precorrin 2. 2 S-Adenosyl-L-methionine + Uroporphyrinogen III <=> 2 S-Adenosyl-L-homocysteine + Precorrin 2 (R03194, EC 2.1.1.107). Catalysed by uroporphyrin-III C-methyltransferase: UMN179_02213.
  Coproporphyrin III => Fe-coproporphyrin III. Fe-coproporphyrin III + 2 H+ <=> Coproporphyrin III + Fe2+ (R11329, EC 4.99.1.9). Catalysed by protoporphyrin/coproporphyrin ferrochelatase: UMN179_00074.
  Uroporphyrinogen I => Coproporphyrinogen I. Uroporphyrinogen I <=> Coproporphyrinogen I + 4 CO2 (R04972, EC 4.1.1.37). Catalysed by uroporphyrinogen decarboxylase: UMN179_00884.
  Heme => Heme O. Heme + H2O + trans,trans-Farnesyl diphosphate <=> Heme O + Diphosphate (R07411, EC 2.5.1.141). Catalysed by heme o synthase: UMN179_02038.
  Heme => Biliverdin-IX-delta + Fe2+. Heme + 3 Reduced acceptor + 3 Oxygen <=> Biliverdin-IX-delta + CO + Fe2+ + 3 Acceptor + 3 H2O (R11816, EC 1.14.99.58). Catalysed by heme oxygenase (biliverdin-IX-beta and delta-forming): UMN179_02265.
  Heme => Biliverdin-IX-beta + Fe2+. Heme + 3 Reduced acceptor + 3 Oxygen <=> Biliverdin-IX-beta + CO + Fe2+ + 3 Acceptor + 3 H2O (R11817, EC 1.14.99.58). Catalysed by heme oxygenase (biliverdin-IX-beta and delta-forming): UMN179_02265.

[Modules complete in this genome]
  Heme biosynthesis, plants and bacteria, glutamate => heme (M00121)
